Membrane Metabolism in Lactobacillus odoratitofui DSM 19909 JCM 15043
Subsystem of EMBL GEMs Lactobacillus odoratitofui DSM 19909 JCM 15043, a genome-scale metabolic model of Lactobacillus odoratitofui DSM 19909 JCM 15043. It holds 9 reactions and 1 gene.
The model file names no subsystems; reactions are grouped by the subsystem or pathway that their identifiers have in BiGG, VMH, KEGG or MetaCyc, so a group may be only a fragment of its pathway.

reaction | equation | compartment | EC | gene rule | PMID
FASm220 | 3 H+ + (S)-Methylmalonyl-CoA + 2 Nicotinamide adenine dinucleotide phosphate - reduced + Arachidic acid -> CO2 + Coenzyme A + H2O + 2 Nicotinamide adenine dinucleotide phosphate + Methyl behenic acid | cytosol | - | WP_056947685.1 | -
FASm240 | 3 H+ + (S)-Methylmalonyl-CoA + 2 Nicotinamide adenine dinucleotide phosphate - reduced + Methyl behenic acid -> CO2 + Coenzyme A + H2O + 2 Nicotinamide adenine dinucleotide phosphate + Dimethyl lignoceric acid | cytosol | - | WP_056947685.1 | -
FASm260 | 3 H+ + (S)-Methylmalonyl-CoA + 2 Nicotinamide adenine dinucleotide phosphate - reduced + Dimethyl lignoceric acid -> CO2 + Coenzyme A + H2O + 2 Nicotinamide adenine dinucleotide phosphate + Tri-methyl hexacosanoate | cytosol | - | WP_056947685.1 | -
FASm280 | 3 H+ + (S)-Methylmalonyl-CoA + 2 Nicotinamide adenine dinucleotide phosphate - reduced + Tri-methyl hexacosanoate -> CO2 + Coenzyme A + H2O + 2 Nicotinamide adenine dinucleotide phosphate + Tetra-methyl octacosanoate | cytosol | - | WP_056947685.1 | -
PDIMAS | 2 H+ + 2 Tetra-methyl octacosanoate + Phthiocerol A -> 2 H2O + Phthiocerol dimycocerosate A (Mtb) | cytosol | - | - | -
PREPTHS | 14 H+ + 2 Malonyl-CoA + 2 (S)-Methylmalonyl-CoA + 10 Nicotinamide adenine dinucleotide phosphate - reduced + Eicosanoyl-ACP (n-C20:0) -> 2 CO2 + 4 Coenzyme A + 5 H2O + 10 Nicotinamide adenine dinucleotide phosphate + Phthiocerol precursor bound ACP | cytosol | - | - | -
PREPHACPH | H2O + Phthiocerol precursor bound ACP -> Acyl carrier protein + H+ + Phthiocerol precursor | cytosol | - | - | -
PHTHDLS | H+ + Phthiocerol precursor -> CO2 + Phthiodolone | cytosol | - | - | -
PHTHS | S-Adenosyl-L-methionine + Nicotinamide adenine dinucleotide phosphate - reduced + Phthiodolone -> S-Adenosyl-L-homocysteine + Nicotinamide adenine dinucleotide phosphate + Phthiocerol A | cytosol | - | - | -